L-arabinan degradation in Heterobasidion irregulare TC 32-1

Class: Glycan metabolism. Proteins placed by automatic annotation (unreviewed entries).

Other members. Genes: gh51.1 (HETIRDRAFT_162730, W4JSW7), HETIRDRAFT_172978 (W4K649)
